# Viral life cycle - HIV-1 - Anguilla rostrata (American eel)
KEGG pathway arot03250
Organism: Anguilla rostrata (American eel) (Eukaryotes > Animals > Fishes > other Teleostei)
Derived from the reference map by orthology, which does not show that the pathway is active here.
Class: Genetic Information Processing > Information processing in viruses

## Interactions and regulation (reference wiring, genes placed by orthology)
  hgs/135248586 [HGS] binds 135241906 [TSG101]/135255658 [TSG101].
  ppiab/135264649 [PPIA] binds tnpo3.
  tnpo3 binds ppiab/135264649 [PPIA].
  aff4 binds cdk9, ccnt1/ccnt2a/135240654 [CCNT] and mllt1a group (mllt1a, mllt3, 135255860 [MLLT1_3], 135256789 [MLLT1_3]).
  cdk9 phosphorylates nelfa/nelfb/nelfcd and supt4h1/supt5h.

## Genes
  furina (135255486): furin [K01349; EC 3.4.21.75]
  cdk9 (135239415): cyclin-dependent kinase 9 [K02211; EC 2.7.11.22, 2.7.11.23]
  ppiab (135239531): peptidyl-prolyl cis-trans isomerase A (cyclophilin A) [K03767; EC 5.2.1.8]
  135264649: peptidyl-prolyl cis-trans isomerase A (cyclophilin A) [K03767; EC 5.2.1.8]
  135240854: C-X-C chemokine receptor type 4 [K04189]
  cxcr4a (135250833): C-X-C chemokine receptor type 4 [K04189]
  ep300b (135243793): E1A/CREB-binding protein [K04498; EC 2.3.1.48]
  crebbpb (135243934): E1A/CREB-binding protein [K04498; EC 2.3.1.48]
  ep300a (135248836): E1A/CREB-binding protein [K04498; EC 2.3.1.48]
  135249256: E1A/CREB-binding protein [K04498; EC 2.3.1.48]
  kat2a (135247877): histone acetyltransferase [K06062; EC 2.3.1.48]
  kat2b (135262234): histone acetyltransferase [K06062; EC 2.3.1.48]
  135240856: T-cell surface glycoprotein CD4 [K06454]
  pin1 (135248546): peptidyl-prolyl cis-trans isomerase NIMA-interacting 1 [K09578; EC 5.2.1.8]
  135233513: microtubule-associated protein 1B-like [K10429]
  map1b (135240030): microtubule-associated protein 1B [K10429]
  smarcb1b (135239335): SWI/SNF-related matrix-associated actin-dependent regulator of chromatin subfamily B member 1 [K11648]
  135265041: SWI/SNF-related matrix-associated actin-dependent regulator of chromatin subfamily B member 1 [K11648]
  ranbp2 (135241423): E3 SUMO-protein ligase RanBP2 [K12172; EC 2.3.2.-]
  hgs (135243196): hepatocyte growth factor-regulated tyrosine kinase substrate [K12182]
  135248586: hepatocyte growth factor-regulated tyrosine kinase substrate [K12182]
  135241906: tumor susceptibility gene 101 protein-like isoform X1 [K12183]
  135255658: tumor susceptibility gene 101 protein-like [K12183]
  135235181: charged multivesicular body protein 4b-like [K12194]
  135243163: charged multivesicular body protein 6 [K12195]
  vps4a (135242237): vacuolar protein-sorting-associated protein 4 [K12196]
  135253368: vacuolar protein-sorting-associated protein 4 [K12196]
  135254936: vacuolar protein-sorting-associated protein 4 [K12196]
  vps4b (135260878): vacuolar protein-sorting-associated protein 4 [K12196]
  135255900: programmed cell death 6-interacting protein [K12200]
  pdcd6ip (135261148): programmed cell death 6-interacting protein [K12200]
  xpo1a (135244077): exportin-1 [K14290]
  xpo1b (135244487): exportin-1 [K14290]
  nup153 (135261418): nuclear pore complex protein Nup153 [K14296]
  135251906: LOW QUALITY PROTEIN: interferon-induced GTP-binding protein Mx-like [K14754]
  supt4h1 (135263812): transcription elongation factor SPT4 [K15171]
  supt5h (135236870): transcription elongation factor SPT5 [K15172]
  nelfa (135259380): negative elongation factor A [K15179]
  nelfb (135265157): negative elongation factor B [K15180]
  nelfcd (135237703): negative elongation factor C/D [K15181]
  aff4 (135262719): AF4/FMR2 family member 4 [K15185]
  mllt1a (135252228): YEATS domain-containing protein 1/3 [K15187]
  135255860: YEATS domain-containing protein 1/3 [K15187]
  135256789: YEATS domain-containing protein 1/3 [K15187]
  mllt3 (135259481): YEATS domain-containing protein 1/3 [K15187]
  ccnt1 (135234669): cyclin T [K15188]
  135240654: cyclin T [K15188]
  ccnt2a (135250440): cyclin T [K15188]
  tnpo3 (135246143): transportin-3 [K15436]
  135234107: protein bicaudal D [K18739]
  zgc:162200 (135238571): protein bicaudal D [K18739]
  135245992: protein bicaudal D [K18739]
  bicd1a (135259059): protein bicaudal D [K18739]
  psip1a (135254470): PC4 and SFRS1-interacting protein [K25057]
  serinc5 (135233332): serine incorporator 5 [K25655]
  135240047: serine incorporator 5 [K25655]
  mdfic (135259907): MyoD family inhibitor domain-containing protein [K27688]
